Propanoate degradation in Actinocatenispora sera

Class: Organic acid metabolism. Proteins placed by automatic annotation (unreviewed entries).

Member: aconitate hydratase (EC 4.2.1.3). Genes: Asera_40990 (A0A810L6R1)
  citrate = D-threo-isocitrate [RHEA:10336]
Member: 3-isopropylmalate dehydratase (EC 4.2.1.33). Genes: leuC (Asera_52680, A0A810L6H1)
  (2R,3S)-3-isopropylmalate = (2S)-2-isopropylmalate [RHEA:32287]
